A KEGG organism pathway
Organism: Spiroplasma monobiae (Prokaryotes > Bacteria > Mycoplasmatota > Spiroplasma)
Derived from the reference map by orthology, which does not show that the pathway is active here.
Only part of this genome's gene assignments is listed here.

[Genes]
pfkA (SMONO_v1c01800): 6-phosphofructokinase 1 [K00850; EC 2.7.1.11]
eno (SMONO_v1c01760): enolase 1/2/3 [K01689; EC 4.2.1.11]
dnaK (SMONO_v1c02890): molecular chaperone DnaK [K04043]
rnr (SMONO_v1c00750): ribonuclease R [K12573; EC 3.1.13.1]
rny (SMONO_v1c02510): ribonucrease Y [K18682; EC 3.1.-.-]

Name of this pathway: RNA degradation - Spiroplasma monobiae
KEGG pathway smoo03018
Class: Genetic Information Processing > Folding, sorting and degradation
